Organism: Homo sapiens

Components:
MAP2K3 (Dual specificity mitogen-activated protein kinase kinase 3, UniProt P46734)
MAP2K6 (Dual specificity mitogen-activated protein kinase kinase 6, UniProt P52564)

hu.MAP: huMAP3_01852.1
Evidence: machine learning method evidence used in automatic assertion (ECO:0008004)

Complex: Predicted complex MAP2K3-MAP2K6
Complex Portal accession: CPX-21954